Clusters of the STRING functional association network
Organism: Escherichia coli str. K-12 substr. MG1655
Each line gives the genes, then the name.

hyfA, hyfB, hyfC, hyfD, hyfE, hyfF, hyfG, hyfI, hyfJ, hyfR, focB -> Glucose catabolic process, and Formate hydrogenlyase maturation HycH
hyfB, hyfC, hyfD, hyfE, hyfF, hyfG -> Glucose catabolic process
mnmH, fdnG, fdnH, fdnI, selD, selB, selA, fdhE, fdoI, fdoH, fdoG, fdhD -> Heme oxidation, and Selenium
fdnG, fdnH, fdnI, fdhE, fdoI, fdoH, fdoG -> Heme oxidation
hyaA, hyaB, hyaC, hyaD, hyaE, hyaF, cbdA, cbdB, appA, ppsR, hypF, hypA, hypB, hypC, hypD, hypE, hybG, hybF, hybE, hybD, hybC, hybB, hybA, hybO, cbdX -> [Ni-Fe] hydrogenase complex, and Protein maturation
hypF, hypA, hypB, hypC, hypD, hypE, hybG, hybF, hybE, hybD, hybC, hybB, hybA, hybO -> [Ni-Fe] hydrogenase complex, and Protein maturation
hybE, hybC, hybB, hybA, hybO -> [Ni-Fe] hydrogenase complex
hypA, hypB, hypC, hypD, hypE -> GTPase complex, and HupF/HypC family
hyaA, hyaB, hyaC, hyaD, hyaE, hyaF, cbdA, cbdB, appA, ppsR, cbdX -> Mixed, incl. [Ni-Fe] hydrogenase complex, and Cytochrome bo3 ubiquinol oxidase activity
yicC, gmk, spoT, trmH, recG -> Mixed, incl. RelA/SpoT, and Guanylate kinase/L-type calcium channel beta subunit
hyaA, hyaB, hyaC, hyaD, hyaF -> [Ni-Fe] hydrogenase complex, and Peptidase A31, hydrogenase expression/formation protein
yadI, mak, mngR, mngA, mngB, ydfI, manA, yniC, manX, manY, manZ, gatD, gatB, gatA, gatZ, gatY, fruA, fruK, fruB, yfbT, fryA, ypdE, ypdF, fryC, fryB, srlA, srlE, srlB, srlD, srlM, srlR, srlQ, ptsP, cmtA, cmtB, agaR, kbaZ, agaV, agaS, kbaY, agaB, agaC, agaD, agaI, ptsN, npr, mtlA, mtlD, mtlR, frvR, frvX, frvB, frvA, fsaB, frwA, frwC, frwB, pflD, pflC, frwD -> Phosphoenolpyruvate-dependent sugar phosphotransferase system, and Hexitol metabolic process
yadI, mak, mngR, mngA, mngB, manA, manX, manY, manZ, gatD, gatB, gatA, gatZ, gatY, fruA, fruK, fruB, fryA, ypdE, ypdF, fryC, fryB, ptsP, agaR, kbaZ, agaV, agaS, kbaY, agaB, agaC, agaD, agaI, ptsN, npr, frvR, frvX, frvB, frvA, fsaB, frwA, frwC, frwB, pflD, pflC, frwD -> Phosphoenolpyruvate-dependent sugar phosphotransferase system, and Aminopeptidase
mngR, mngA, mngB, fruA, fruK, fruB, fryA, fryC, fryB, ptsP, ptsN, npr, frvR, frvX, frvB, frvA, fsaB, frwA, frwC, frwB, pflD, pflC, frwD -> Mixed, incl. Fructose transmembrane transport, and PTS EIIA type-2 domain
mngR, mngA, mngB, fruA, fruK, fruB, fryA, fryC, fryB, ptsP, ptsN, npr, frvR, frvX, frvB, frvA, frwA -> Mixed, incl. PTS EIIA type-2 domain, and Phosphotransferase system, fructose-specific IIB subunit
fruA, fruK, fruB, fryA, fryC, fryB, ptsP, ptsN, npr, frvA, frwA -> Mixed, incl. HPr-like superfamily, and protein-phosphocysteine-D-fructose-phosphotransferase system transporter activity
fruA, fruK, fruB, fryA, frwA -> HPr-like superfamily, and Tagatose/fructose phosphokinase
frwC, frwB, pflD, pflC, frwD -> protein-phosphocysteine-D-fructose-phosphotransferase system transporter activity, and Glycyl radical enzyme, PFL2/glycerol dehydratase family
yadI, mak, manA, manX, manY, manZ, gatD, gatB, gatA, gatZ, gatY, agaR, kbaZ, agaV, agaS, kbaY, agaB, agaC, agaD, agaI -> Galactose metabolism, and Mannose transmembrane transport
agaR, kbaZ, agaS, kbaY, agaB, agaC, agaD, agaI -> Mixed, incl. D-tagatose 6-phosphate catabolic process, and N-acetylglucosamine metabolic process
yaeR, tilS, tsaB, tadA, tsaD, tsaC, birA, tsaE -> tRNA threonylcarbamoyladenosine modification, and HTH domain
mak, manA, manX, manY, manZ, gatD, gatB, gatA, gatZ, gatY -> Galactitol metabolism, and Mannose transmembrane transport
gatD, gatB, gatA, gatZ, gatY -> Galactitol metabolism
mak, manA, manX, manY, manZ -> Mannose transmembrane transport, and Mannose metabolic process
ydfI, yniC, yfbT, srlA, srlE, srlB, srlD, srlM, srlR, srlQ, cmtA, cmtB, mtlA, mtlD, mtlR -> Fructose and mannose metabolism, and Mannitol repressor
yniC, yfbT, cmtA, cmtB, mtlA, mtlD -> mannitol-1-phosphatase activity, and Mannitol transmembrane transport
srlA, srlE, srlB, srlD, srlM -> Sorbitol transmembrane transport, and Enoyl-(Acyl carrier protein) reductase
ydiZ, yniA, ydjM, ydjN, ydjO, cedA, chbG, chbF, chbR, chbA, chbC, chbB, bglX, dusC, ascG, ascF, ascB, bglA, yieH, cbrB, cbrC, yieK, yieL, bglH, bglB, bglF, bglG -> Mixed, incl. Beta-glucosidase activity, and N,N-diacetylchitobiose import
ydiZ, yniA, ydjM, ydjN, ydjO, cedA, chbG, chbF, chbR, chbA, chbC, chbB, bglX, ascG, ascF, ascB, bglA, bglB, bglF, bglG -> Mixed, incl. Beta-glucosidase activity, and N,N-diacetylchitobiose import
chbG, chbF, chbR, chbA, chbC, chbB, bglX, ascG, ascF, ascB, bglA, bglB, bglF, bglG -> Mixed, incl. Beta-glucosidase activity, and N,N-diacetylchitobiose import
chbF, chbR, chbA, chbC, chbB -> N,N-diacetylchitobiose import, and Family 4 glycosyl hydrolase
bglX, bglA, bglB, bglF, bglG -> Beta-glucosidase activity, and PRD domain
ydiZ, yniA, ydjM, ydjN, ydjO, cedA -> Mixed, incl. Endoribonuclease GhoS , and LexA-binding, inner membrane-associated putative hydrolase
dusC, yieH, cbrB, cbrC, yieK, yieL, bglH -> Mixed, incl. LamB porin, and Bacteriocin immunity
ampD, ampE, ampG, umpH, nagC, nagA, nagB, nagE, ybhK, nagZ, nagK, ldcA, anmK, murR, murQ, murP, glmM, yhbJ, yhcH, nanK, nanE, nanT, nanA, nanR, chiA, glmS, glmU, mpl, yjhB, yjhC, nanS, nanM, nanC -> Mixed, incl. Amino sugar metabolic process, and Peptidoglycan turnover
ampD, ampE, ampG, umpH, nagC, nagA, nagB, nagE, ybhK, nagZ, nagK, ldcA, anmK, murR, murQ, murP, glmM, yhbJ, chiA, glmS, glmU, mpl -> Mixed, incl. Amino sugar metabolic process, and Peptidoglycan turnover
ampD, ampE, ampG, nagZ, nagK, ldcA, anmK, murR, murQ, murP, chiA, mpl -> Peptidoglycan turnover, and Chitin degradation
ampD, ampE, ampG, nagZ, ldcA, anmK, mpl -> Peptidoglycan turnover, and Peptidoglycan transport
umpH, nagC, nagA, nagB, nagE, ybhK, glmM, yhbJ, glmS, glmU -> Mixed, incl. UDP-N-acetylglucosamine biosynthetic process, and N-acetylglucosamine catabolic process
umpH, nagC, nagA, nagB, nagE -> N-acetylglucosamine catabolic process, and UMP catabolic process
